# Clade-specific metabolism > Brassicaceae > glucosinolate biosynthesis > benzenic and indolic core structure > glutathione S-transferase

Organism: Brassica rapa
Source: MapMan bin assignment (PLAZA 5.0)

Genes assigned to this bin (3):
- BraA04t17883Z
- BraA03t10995Z
- BraA03t10996Z

Identifier: 30.1.1.6.4
Parent bin: Clade-specific metabolism > Brassicaceae > glucosinolate biosynthesis > benzenic and indolic core structure
